Coenzyme A biosynthesis in Spiroplasma gladiatoris

Class: Cofactor biosynthesis. Proteins placed by automatic annotation (unreviewed entries).

Sub-pathway: CoA from (R)-pantothenate
Step 1 of 5: pantothenate kinase (EC 2.7.1.33). Genes: coaX (SGLAD_v1c08990, A0A4P7AJU4)
  (R)-pantothenate + ATP = (R)-4'-phosphopantothenate + ADP + H(+) [RHEA:16373]
Step 4 of 5: pantetheine-phosphate adenylyltransferase (EC 2.7.7.3). Genes: coaD (SGLAD_v1c08940, A0A4P7AK08)
  (R)-4'-phosphopantetheine + ATP + H(+) = 3'-dephospho-CoA + diphosphate [RHEA:19801]
